# secondary metabolism

Organism: Chlamydomonas reinhardtii
Source: MapMan bin assignment (MapMan 3, JGI v5.5)

secondary metabolism > isoprenoids (46):
CHLRE_07g356350v5 CHLRE_03g207700v5 CHLRE_12g509650v5 CHLRE_12g511700v5 CHLRE_06g283750v5 CHLRE_16g678437v5 CHLRE_16g679669v5 CHLRE_14g624350v5 CHLRE_12g560900v5 CHLRE_09g409000v5 CHLRE_02g095092v5 CHLRE_12g541750v5 CHLRE_12g546050v5 CHLRE_12g484200v5 CHLRE_01g013801v5 CHLRE_13g565650v5 CHLRE_11g468650v5 CHLRE_09g399030v5 CHLRE_02g146050v5 CHLRE_09g388060v5 CHLRE_07g314150v5 CHLRE_09g407200v5 CHLRE_08g383950v5 CHLRE_08g384100v5 CHLRE_17g738250v5
CHLRE_04g219800v5 CHLRE_01g050950v5 CHLRE_12g503550v5 CHLRE_16g651923v5 CHLRE_12g490350v5 CHLRE_08g358538v5 CHLRE_08g365825v5 CHLRE_09g414000v5 CHLRE_16g678850v5 CHLRE_14g625450v5 CHLRE_04g215050v5 CHLRE_13g587500v5 CHLRE_09g398993v5 CHLRE_01g053500v5 CHLRE_11g468374v5 CHLRE_08g372950v5 CHLRE_08g373100v5 CHLRE_11g467544v5 CHLRE_02g145050v5 CHLRE_07g339350v5 CHLRE_16g674950v5

secondary metabolism > wax;secondary metabolism (2):
CHLRE_04g228150v5, CHLRE_07g319600v5

secondary metabolism > wax;lipid metabolism (3):
- CHLRE_07g318500v5 (uncharacterized protein)
- CHLRE_07g320550v5 (uncharacterized protein)
- CHLRE_17g722150v5 (uncharacterized protein)

secondary metabolism > sulfur-containing (3):
CHLRE_01g004500v5, CHLRE_06g252650v5, CHLRE_07g325400v5

secondary metabolism > flavonoids (6):
- CHLRE_12g517100v5 (uncharacterized protein)
- CHLRE_01g007600v5 (uncharacterized protein)
- CHLRE_17g714900v5 (uncharacterized protein)
- CHLRE_11g477200v5 (uncharacterized protein)
- CHLRE_10g442200v5 (uncharacterized protein)
- CHLRE_10g446800v5 (uncharacterized protein)

secondary metabolism > phenylpropanoids (7):
CHLRE_01g034050v5, CHLRE_01g047850v5, CHLRE_03g207550v5, CHLRE_03g207800v5, CHLRE_09g392134v5, CHLRE_13g571950v5, CHLRE_14g623650v5

secondary metabolism > phenylpropanoids;amino acid metabolism (1):
- CHLRE_06g278249v5 (uncharacterized protein)

secondary metabolism > unspecified (1):
- CHLRE_17g733650v5 (uncharacterized protein)

secondary metabolism > N misc (3):
- CHLRE_13g605650v5 (3-chloroallyl aldehyde dehydrogenase)
- CHLRE_12g549050v5 (uncharacterized protein)
- CHLRE_01g033350v5 (uncharacterized protein)

secondary metabolism > unspecified;lipid metabolism (1):
CHLRE_12g519100v5

Identifier: 16
Child terms with annotated genes: secondary metabolism > isoprenoids (46); secondary metabolism > wax;secondary metabolism (2); secondary metabolism > wax;lipid metabolism (3); secondary metabolism > sulfur-containing (3); secondary metabolism > flavonoids (6); secondary metabolism > phenylpropanoids (7); secondary metabolism > phenylpropanoids;amino acid metabolism (1); secondary metabolism > unspecified (1); secondary metabolism > N misc (3); secondary metabolism > unspecified;lipid metabolism (1)
